MapMan bin: Cell wall organisation > lignin > monolignol biosynthesis > hydroxycinnamoyl-CoA:quinate/shikimate O-hydroxycinnamoyltransferase (HCT)
Species: Cucumis sativus L.
Database: MapMan bin assignment (PLAZA 5.0)
Identifier: 21.6.1.1
Parent bin: Cell wall organisation > lignin > monolignol biosynthesis

Genes assigned to this bin (1):
- CsaV3_7G031830
